# Aminobenzoate degradation - Pedobacter ginsengisoli
KEGG pathway pgs00627
Organism: Pedobacter ginsengisoli (Prokaryotes > Bacteria > Bacteroidota > Pedobacter)
Genes are placed on KEGG's reference pathway by orthology. The organism may not use every step.
Only part of this genome's gene assignments is listed here.
Class: Metabolism > Xenobiotics biodegradation and metabolism

Reactions:
- Benzoyl phosphate => Benzoate. Benzoyl phosphate + H2O <=> Benzoate + Orthophosphate (R01421, EC 3.6.1.7). Catalysed by acylphosphatase: CPT03_16345.
- Phenol => 4-Hydroxybenzoate. 4-Hydroxybenzoate <=> Phenol + CO2 (R01238, EC 4.1.1.61). Catalysed by flavin prenyltransferase: CPT03_02945.
